Fatty acid biosynthesis - Kribbella sp. CA-293567
KEGG pathway kri00061
Organism: Kribbella sp. CA-293567 (Prokaryotes > Bacteria > Actinomycetota > Kribbella)
The steps and any description are KEGG's general ones. This genome's genes are matched to them by orthology.
Only part of this genome's gene assignments is listed here.
Class: Metabolism > Lipid metabolism

[Reactions]
- Acetyl-[acyl-carrier protein] + Malonyl-[acyl-carrier protein] => Acetoacetyl-[acp]. Acetyl-[acyl-carrier protein] + Malonyl-[acyl-carrier protein] <=> Acetoacetyl-[acp] + CO2 + Acyl-carrier protein (R04355, EC 2.3.1.179). Catalysed by 3-oxoacyl-[acyl-carrier-protein] synthase II: OX958_23215.
- Acetoacetyl-[acp] <=> (3R)-3-Hydroxybutanoyl-[acyl-carrier protein]. (3R)-3-Hydroxybutanoyl-[acyl-carrier protein] + NADP+ <=> Acetoacetyl-[acp] + NADPH + H+ (R04533, EC 1.1.1.100). Catalysed by 3-oxoacyl-[acyl-carrier protein] reductase: OX958_18010, fabG (OX958_25500).
- But-2-enoyl-[acyl-carrier protein] <=> Butyryl-[acp]. Butyryl-[acp] + NAD+ <=> But-2-enoyl-[acyl-carrier protein] + NADH + H+ (R04429, EC 1.3.1.9). Catalysed by enoyl-[acyl-carrier protein] reductase / trans-2-enoyl-CoA reductase (NAD+): fabV (OX958_11610).
- Butyryl-[acp] + Malonyl-[acyl-carrier protein] => 3-Oxohexanoyl-[acp]. Butyryl-[acp] + Malonyl-[acyl-carrier protein] <=> 3-Oxohexanoyl-[acp] + CO2 + Acyl-carrier protein (R04952, EC 2.3.1.179). Catalysed by 3-oxoacyl-[acyl-carrier-protein] synthase II: OX958_23215.
- 3-Oxohexanoyl-[acp] <=> (3R)-3-Hydroxyhexanoyl-[acyl-carrier protein]. (3R)-3-Hydroxyhexanoyl-[acyl-carrier protein] + NADP+ <=> 3-Oxohexanoyl-[acp] + NADPH + H+ (R04953, EC 1.1.1.100). Catalysed by 3-oxoacyl-[acyl-carrier protein] reductase: OX958_18010, fabG.
- trans-Hex-2-enoyl-[acp] <=> Hexanoyl-[acp]. Hexanoyl-[acp] + NAD+ <=> trans-Hex-2-enoyl-[acp] + NADH + H+ (R04955, EC 1.3.1.9). Catalysed by enoyl-[acyl-carrier protein] reductase / trans-2-enoyl-CoA reductase (NAD+): fabV.
- Hexanoyl-[acp] + Malonyl-[acyl-carrier protein] => 3-Oxooctanoyl-[acp]. Hexanoyl-[acp] + Malonyl-[acyl-carrier protein] <=> 3-Oxooctanoyl-[acp] + CO2 + Acyl-carrier protein (R04957, EC 2.3.1.179). Catalysed by 3-oxoacyl-[acyl-carrier-protein] synthase II: OX958_23215.
- 3-Oxooctanoyl-[acp] <=> (3R)-3-Hydroxyoctanoyl-[acyl-carrier protein]. (3R)-3-Hydroxyoctanoyl-[acyl-carrier protein] + NADP+ <=> 3-Oxooctanoyl-[acp] + NADPH + H+ (R04536, EC 1.1.1.100). Catalysed by 3-oxoacyl-[acyl-carrier protein] reductase: OX958_18010, fabG.
- trans-Oct-2-enoyl-[acp] <=> Octanoyl-[acp]. Octanoyl-[acp] + NAD+ <=> trans-Oct-2-enoyl-[acp] + NADH + H+ (R04958, EC 1.3.1.9). Catalysed by enoyl-[acyl-carrier protein] reductase / trans-2-enoyl-CoA reductase (NAD+): fabV.
- Octanoyl-[acp] + Malonyl-[acyl-carrier protein] => 3-Oxodecanoyl-[acp]. Octanoyl-[acp] + Malonyl-[acyl-carrier protein] <=> 3-Oxodecanoyl-[acp] + CO2 + Acyl-carrier protein (R04960, EC 2.3.1.179). Catalysed by 3-oxoacyl-[acyl-carrier-protein] synthase II: OX958_23215.
- 3-Oxodecanoyl-[acp] <=> (3R)-3-Hydroxydecanoyl-[acyl-carrier protein]. (3R)-3-Hydroxydecanoyl-[acyl-carrier protein] + NADP+ <=> 3-Oxodecanoyl-[acp] + NADPH (R04534, EC 1.1.1.100). Catalysed by 3-oxoacyl-[acyl-carrier protein] reductase: OX958_18010, fabG.
- trans-Dec-2-enoyl-[acp] <=> Decanoyl-[acp]. Decanoyl-[acp] + NAD+ <=> trans-Dec-2-enoyl-[acp] + NADH + H+ (R04961, EC 1.3.1.9). Catalysed by enoyl-[acyl-carrier protein] reductase / trans-2-enoyl-CoA reductase (NAD+): fabV.
- Decanoyl-[acp] + Malonyl-[acyl-carrier protein] => 3-Oxododecanoyl-[acp]. Decanoyl-[acp] + Malonyl-[acyl-carrier protein] <=> 3-Oxododecanoyl-[acp] + CO2 + Acyl-carrier protein (R04963, EC 2.3.1.179). Catalysed by 3-oxoacyl-[acyl-carrier-protein] synthase II: OX958_23215.
- 3-Oxododecanoyl-[acp] <=> (3R)-3-Hydroxydodecanoyl-[acyl-carrier protein]. (3R)-3-Hydroxydodecanoyl-[acyl-carrier protein] + NADP+ <=> 3-Oxododecanoyl-[acp] + NADPH + H+ (R04964, EC 1.1.1.100). Catalysed by 3-oxoacyl-[acyl-carrier protein] reductase: OX958_18010, fabG.
- trans-Dodec-2-enoyl-[acp] <=> Dodecanoyl-[acyl-carrier protein]. Dodecanoyl-[acyl-carrier protein] + NAD+ <=> trans-Dodec-2-enoyl-[acp] + NADH + H+ (R04724, EC 1.3.1.9). Catalysed by enoyl-[acyl-carrier protein] reductase / trans-2-enoyl-CoA reductase (NAD+): fabV.
- Dodecanoyl-[acyl-carrier protein] + Malonyl-[acyl-carrier protein] => 3-Oxotetradecanoyl-[acp]. Dodecanoyl-[acyl-carrier protein] + Malonyl-[acyl-carrier protein] <=> 3-Oxotetradecanoyl-[acp] + CO2 + Acyl-carrier protein (R04726, EC 2.3.1.179). Catalysed by 3-oxoacyl-[acyl-carrier-protein] synthase II: OX958_23215.
- 3-Oxotetradecanoyl-[acp] <=> (3R)-3-Hydroxytetradecanoyl-[acyl-carrier protein]. (3R)-3-Hydroxytetradecanoyl-[acyl-carrier protein] + NADP+ <=> 3-Oxotetradecanoyl-[acp] + NADPH + H+ (R04566, EC 1.1.1.100). Catalysed by 3-oxoacyl-[acyl-carrier protein] reductase: OX958_18010, fabG.
- trans-Tetradec-2-enoyl-[acp] <=> Tetradecanoyl-[acp]. Tetradecanoyl-[acp] + NAD+ <=> trans-Tetradec-2-enoyl-[acp] + NADH + H+ (R04966, EC 1.3.1.9). Catalysed by enoyl-[acyl-carrier protein] reductase / trans-2-enoyl-CoA reductase (NAD+): fabV.
- Tetradecanoyl-[acp] + Malonyl-[acyl-carrier protein] => 3-Oxohexadecanoyl-[acp]. Tetradecanoyl-[acp] + Malonyl-[acyl-carrier protein] <=> 3-Oxohexadecanoyl-[acp] + CO2 + Acyl-carrier protein (R04968, EC 2.3.1.179). Catalysed by 3-oxoacyl-[acyl-carrier-protein] synthase II: OX958_23215.
- 3-Oxohexadecanoyl-[acp] <=> (3R)-3-Hydroxypalmitoyl-[acyl-carrier protein]. (3R)-3-Hydroxypalmitoyl-[acyl-carrier protein] + NADP+ <=> 3-Oxohexadecanoyl-[acp] + NADPH + H+ (R04543, EC 1.1.1.100). Catalysed by 3-oxoacyl-[acyl-carrier protein] reductase: OX958_18010, fabG.
- trans-Hexadec-2-enoyl-[acp] <=> Hexadecanoyl-[acp]. Hexadecanoyl-[acp] + NAD+ <=> trans-Hexadec-2-enoyl-[acp] + NADH + H+ (R04969, EC 1.3.1.9). Catalysed by enoyl-[acyl-carrier protein] reductase / trans-2-enoyl-CoA reductase (NAD+): fabV.
- Acetyl-CoA <=> Malonyl-CoA. ATP + Acetyl-CoA + HCO3- <=> ADP + Orthophosphate + Malonyl-CoA (R00742, EC 6.4.1.2). Catalysed by acetyl-CoA/propionyl-CoA carboxylase carboxyl transferase subunit: OX958_23220.
- Hexadecanoic acid => Palmitoyl-CoA. ATP + Hexadecanoic acid + CoA <=> AMP + Palmitoyl-CoA + Diphosphate (R01280, EC 6.2.1.3). Catalysed by long-chain-fatty-acid---CoA ligase: OX958_22050.
- Acyl-[acyl-carrier protein] + Malonyl-[acyl-carrier protein] => 3-Oxoacyl-[acyl-carrier protein]. Acyl-[acyl-carrier protein] + Malonyl-[acyl-carrier protein] <=> 3-Oxoacyl-[acyl-carrier protein] + CO2 + Acyl-carrier protein (R02768, EC 2.3.1.179). Catalysed by 3-oxoacyl-[acyl-carrier-protein] synthase II: OX958_23215.
- 3-Oxoacyl-[acyl-carrier protein] <=> (3R)-3-Hydroxyacyl-[acyl-carrier protein]. (3R)-3-Hydroxyacyl-[acyl-carrier protein] + NADP+ <=> 3-Oxoacyl-[acyl-carrier protein] + NADPH + H+ (R02767, EC 1.1.1.100). Catalysed by 3-oxoacyl-[acyl-carrier protein] reductase: OX958_18010, fabG.
- trans-2,3-Dehydroacyl-[acyl-carrier protein] <=> Acyl-[acyl-carrier protein]. Acyl-[acyl-carrier protein] + NAD+ <=> trans-2,3-Dehydroacyl-[acyl-carrier protein] + NADH + H+ (R01403, EC 1.3.1.9). Catalysed by enoyl-[acyl-carrier protein] reductase / trans-2-enoyl-CoA reductase (NAD+): fabV.
- Hexadecanoyl-[acp] + Malonyl-[acyl-carrier protein] => 3-Oxostearoyl-[acp]. Hexadecanoyl-[acp] + Malonyl-[acyl-carrier protein] <=> 3-Oxostearoyl-[acp] + Acyl-carrier protein + CO2 (R07762, EC 2.3.1.179). Catalysed by 3-oxoacyl-[acyl-carrier-protein] synthase II: OX958_23215.
- 3-Oxostearoyl-[acp] <=> (3R)-3-Hydroxyoctadecanoyl-[acyl-carrier protein]. 3-Oxostearoyl-[acp] + NADPH + H+ <=> (3R)-3-Hydroxyoctadecanoyl-[acyl-carrier protein] + NADP+ (R07763, EC 1.1.1.100). Catalysed by 3-oxoacyl-[acyl-carrier protein] reductase: OX958_18010, fabG.
- Octadecanoyl-[acyl-carrier protein] => Oleoyl-[acyl-carrier protein]. Octadecanoyl-[acyl-carrier protein] + 2 Reduced ferredoxin + Oxygen + 2 H+ <=> Oleoyl-[acyl-carrier protein] + 2 Oxidized ferredoxin + 2 H2O (R03370, EC 1.14.19.2). Catalysed by acyl-[acyl-carrier protein] desaturase: OX958_01845.
- Hexadecanoyl-[acp] => Hexadecenoyl-[acyl-carrier protein]. Hexadecanoyl-[acp] + 2 Reduced ferredoxin + Oxygen + 2 H+ <=> Hexadecenoyl-[acyl-carrier protein] + 2 Oxidized ferredoxin + 2 H2O (R08161, EC 1.14.19.2). Catalysed by acyl-[acyl-carrier protein] desaturase: OX958_01845.
- Long-chain fatty acid => Long-chain acyl-CoA. ATP + Long-chain fatty acid + CoA <=> AMP + Diphosphate + Long-chain acyl-CoA (R00390, EC 6.2.1.3). Catalysed by long-chain-fatty-acid---CoA ligase: OX958_22050.

[Modules complete in this genome]
- beta-Oxidation, acyl-CoA synthesis (M00086)
